Organism: Rhizobium giardinii. Proteins placed by automatic annotation (unreviewed entries).

Sub-pathway: D-ribose 5-phosphate from beta-D-ribopyranose
Step 2 of 2: ribokinase (EC 2.7.1.15). Genes: rbsK (GGD55_000290, A0A7W8X654), rbsK (GGD55_002521, A0A7W8X8Q6)
  D-ribose + ATP = D-ribose 5-phosphate + ADP + H(+) [RHEA:13697]

Pathway: D-ribose degradation (carbohydrate metabolism) in Rhizobium giardinii.
